A KEGG organism pathway
Organism: Streptomyces griseoincarnatus (Prokaryotes > Bacteria > Actinomycetota > Streptomyces)
Derived from the reference map by orthology, which does not show that the pathway is active here.

Reactions
* Squalene <=> Diploptene (R07322, EC 5.4.99.17). Catalysed by squalene-hopene/tetraprenyl-beta-curcumene cyclase: shc (UBV09_29740).
* Squalene => Diplopterol. Squalene + H2O <=> Diplopterol (R07323, EC 4.2.1.129). Catalysed by squalene-hopene/tetraprenyl-beta-curcumene cyclase: shc.
* trans,trans-Farnesyl diphosphate => (1E,4S,5E,7R)-Germacra-1(10),5-dien-11-ol. trans,trans-Farnesyl diphosphate + H2O <=> (1E,4S,5E,7R)-Germacra-1(10),5-dien-11-ol + Diphosphate (R07647, EC 4.2.3.22). Catalysed by germacradienol/geosmin synthase: UBV09_26885.
* (1E,4S,5E,7R)-Germacra-1(10),5-dien-11-ol => Geosmin. (1E,4S,5E,7R)-Germacra-1(10),5-dien-11-ol + H2O <=> Geosmin + Acetone (R09487, EC 4.1.99.16). Catalysed by germacradienol/geosmin synthase: UBV09_26885.
* trans,trans-Farnesyl diphosphate => (-)-Germacrene D. trans,trans-Farnesyl diphosphate <=> (-)-Germacrene D + Diphosphate (R07648, EC 4.2.3.75). Catalysed by germacradienol/geosmin synthase: UBV09_26885.
* trans,trans-Farnesyl diphosphate => (+)-epi-Isozizaene. trans,trans-Farnesyl diphosphate <=> (+)-epi-Isozizaene + Diphosphate (R07830, EC 4.2.3.37). Catalysed by epi-isozizaene synthase: cyc1 (UBV09_22650).
* (+)-epi-Isozizaene => (5S)-Albaflavenol. (+)-epi-Isozizaene + 2 Reduced [2Fe-2S] ferredoxin + 2 H+ + Oxygen <=> (5S)-Albaflavenol + 2 Oxidized [2Fe-2S] ferredoxin + H2O (R08851, EC 1.14.15.39). Catalysed by epi-isozizaene 5-monooxygenase / beta-farnesene synthase: UBV09_22655.
* (5S)-Albaflavenol => Albaflavenone. (5S)-Albaflavenol + 2 Reduced [2Fe-2S] ferredoxin + 2 H+ + Oxygen <=> Albaflavenone + 2 Oxidized [2Fe-2S] ferredoxin + 2 H2O (R08852, EC 1.14.15.39). Catalysed by epi-isozizaene 5-monooxygenase / beta-farnesene synthase: UBV09_22655.
* (5S)-Albaflavenol => Albaflavenone. (5R)-Albaflavenol + 2 Reduced [2Fe-2S] ferredoxin + 2 H+ + Oxygen <=> Albaflavenone + 2 Oxidized [2Fe-2S] ferredoxin + 2 H2O (R08854, EC 1.14.15.39). Catalysed by epi-isozizaene 5-monooxygenase / beta-farnesene synthase: UBV09_22655.
* (+)-epi-Isozizaene => (5S)-Albaflavenol. (+)-epi-Isozizaene + 2 Reduced [2Fe-2S] ferredoxin + 2 H+ + Oxygen <=> (5R)-Albaflavenol + 2 Oxidized [2Fe-2S] ferredoxin + H2O (R08853, EC 1.14.15.39). Catalysed by epi-isozizaene 5-monooxygenase / beta-farnesene synthase: UBV09_22655.
* trans,trans-Farnesyl diphosphate => beta-Farnesene. trans,trans-Farnesyl diphosphate <=> beta-Farnesene + Diphosphate (R08695, EC 4.2.3.47). Catalysed by epi-isozizaene 5-monooxygenase / beta-farnesene synthase: UBV09_22655.

This pathway is Sesquiterpenoid and triterpenoid biosynthesis - Streptomyces griseoincarnatus.
KEGG pathway sgro00909
Class: Metabolism > Metabolism of terpenoids and polyketides
